A KEGG organism pathway
Organism: Spiractinospora alimapuensis (Prokaryotes > Bacteria > Actinomycetota > Spiractinospora)
Genes are placed on KEGG's reference pathway by orthology. The organism may not use every step.

Reactions
  GM4 => Galactosylceramide. Galactosylceramide + N-Acetylneuraminate <=> GM4 + H2O (R04018, EC 3.2.1.18). Catalysed by sialidase-1: J4H86_26600.
  GM3 => Lactosylceramide. Lactosylceramide + N-Acetylneuraminate <=> GM3 + H2O (R03491, EC 3.2.1.18). Catalysed by sialidase-1: J4H86_26600.

The pathway described above: Sphingolipid metabolism - Spiractinospora alimapuensis
KEGG pathway saiu00600
Class: Metabolism > Lipid metabolism
